5-phospho-alpha-D-ribose 1-diphosphate biosynthesis in Salmo salar

Class: Metabolic intermediate biosynthesis. Proteins placed by automatic annotation (unreviewed entries).

Other members. Genes: PRPS1 (B5X3W4), prps1 (A0A1S2X0P8), LOC106567858 (A0A1S3LQQ9), LOC106604323 (A0A1S3RPR6), LOC106612209 (A0A1S3SWD8)
